Protein homeostasis > ubiquitin-proteasome system > membrane-associated protein degradation > ER-associated protein degradation (ERAD) > HRD1 E3 ubiquitin ligase complex > substrate recruitment component OS9
Actinidia chinensis, MapMan bin assignment (PLAZA 5.0)

Identifier: 19.2.4.2.1.4
Parent bin: Protein homeostasis > ubiquitin-proteasome system > membrane-associated protein degradation > ER-associated protein degradation (ERAD) > HRD1 E3 ubiquitin ligase complex

Genes assigned to this bin (3):
- Actinidia26358
- Actinidia38706
- Actinidia14228
